EMBL GEMs Tessaracoccus lapidicaptus IPBSL 7: Amino Acid Metabolism
Organism: Tessaracoccus lapidicaptus IPBSL 7
3 reactions and 4 genes.
The model file names no subsystems; reactions are grouped by the subsystem or pathway that their identifiers have in BiGG, VMH, KEGG or MetaCyc, so a group may be only a fragment of its pathway.

1. L-alanine dehydrogenase, EC 1.4.1.1
   L-Alanine + H2O + NAD+ => H+ + NADH + Ammonium + Pyruvate  (cytosol)
   Genes: WP_068751884.1

2. PUTA3, EC 1.2.1.88
   L-Glutamate 5-semialdehyde + H2O + NAD+ => L-Glutamate + 2 H+ + NADH  (cytosol)
   Genes: WP_068752212.1

3. Ornithine transacetylase, EC 2.3.1.35
   N2-Acetyl-L-ornithine + L-Glutamate <=> N-Acetyl-L-glutamate + Ornithine  (cytosol)
   Genes: WP_068749761.1 or WP_068752753.1

Genes: WP_068751884.1, WP_068749761.1, WP_068752753.1, WP_068752212.1